Organism: [Anoxybacillus] calidus. Proteins placed by automatic annotation (unreviewed entries).

Member: 6-carboxytetrahydropterin synthase (EC 4.1.2.50). Genes: HNQ85_003058 (A0A7V9Z294)
  7,8-dihydroneopterin 3'-triphosphate + H2O = 6-carboxy-5,6,7,8-tetrahydropterin + triphosphate + acetaldehyde + 2 H(+) [RHEA:27966]
Member: 7-carboxy-7-deazaguanine synthase (EC 4.3.99.3). Genes: queE (HNQ85_003059, A0A7V9Z280)
  6-carboxy-5,6,7,8-tetrahydropterin + H(+) = 7-carboxy-7-carbaguanine + NH4(+) [RHEA:27974]
Member: 7-cyano-7-deazaguanine synthase (EC 6.3.4.20). Genes: queC (HNQ85_003057, A0A7V9Z2I9)
  7-carboxy-7-carbaguanine + NH4(+) + 2 ATP = 7-cyano-7-carbaguanine + 2 AMP + 2 diphosphate + 2 H(+) [RHEA:27982]

Pathway: 7-cyano-7-deazaguanine biosynthesis (purine metabolism) in [Anoxybacillus] calidus.
